# Mismatch repair - Actinomyces naeslundii
KEGG pathway ane03430
Organism: Actinomyces naeslundii (Prokaryotes > Bacteria > Actinomycetota > Actinomyces)
The steps and any description are KEGG's general ones. This genome's genes are matched to them by orthology.
Class: Genetic Information Processing > Replication and repair

Genes:
  ATCC27039_14270: ATP-dependent DNA helicase [K03657; EC 5.6.2.4]
  ATCC27039_14400: DNA helicase [K03657; EC 5.6.2.4]
  ATCC27039_15100: DNA helicase [K03657; EC 5.6.2.4]
  xseA (ATCC27039_18280): exodeoxyribonuclease 7 large subunit [K03601; EC 3.1.11.6]
  ATCC27039_18310: hypothetical protein [K03602; EC 3.1.11.6]
  ssb (ATCC27039_23200): single-stranded DNA-binding protein [K03111]
  ATCC27039_12200: DNA-directed DNA polymerase [K02337; EC 2.7.7.7]
  ATCC27039_23530: DNA polymerase III subunit beta [K02338; EC 2.7.7.7]
  ATCC27039_06880: DNA polymerase III subunit delta [K02340; EC 2.7.7.7]
  ATCC27039_19840: DNA polymerase III subunit delta' [K02341; EC 2.7.7.7]
  ATCC27039_02420: DNA polymerase III subunit epsilon [K02342; EC 2.7.7.7]
  ATCC27039_07780: hypothetical protein [K02342; EC 2.7.7.7]
  ATCC27039_19280: hypothetical protein [K02342; EC 2.7.7.7]
  ligA (ATCC27039_04340): DNA ligase [K01972; EC 6.5.1.2]
